DUMP biosynthesis in Salicibibacter cibi

Class: Pyrimidine metabolism. Proteins placed by automatic annotation (unreviewed entries).

Sub-pathway: dUMP from dCTP
Step 1 of 1: dCTP deaminase (dUMP-forming) (EC 3.5.4.30). Genes: dcd (HUG20_13880, A0A7T6ZCA4)
  dCTP + 2 H2O = dUMP + NH4(+) + diphosphate [RHEA:19205]
